Adenosylcobalamin biosynthesis in Stenotrophomonas humi

Class: Cofactor biosynthesis. Proteins placed by automatic annotation (unreviewed entries).

Sub-pathway: adenosylcobalamin from cob(II)yrinate a,c-diamide
Step 2 of 7: corrinoid adenosyltransferase (EC 2.5.1.17). Genes: ABB26_07280 (A0A0R0CED2)
  2 cob(II)alamin + reduced [electron-transfer flavoprotein] + 2 ATP = 2 adenosylcob(III)alamin + 2 triphosphate + oxidized [electron-transfer flavoprotein] + 3 H(+) [RHEA:28671]
  2 cob(II)yrinate a,c diamide + reduced [electron-transfer flavoprotein] + 2 ATP = 2 adenosylcob(III)yrinate a,c-diamide + 2 triphosphate + oxidized [electron-transfer flavoprotein] + 3 H(+) [RHEA:11528]
Step 7 of 7: adenosylcobinamide-GDP ribazoletransferase (EC 2.7.8.26). Genes: cobS (ABB26_00910, A0A0R0CK94)
  alpha-ribazole 5'-phosphate + adenosylcob(III)inamide-GDP = adenosylcob(III)alamin 5'-phosphate + GMP + H(+) [RHEA:23560]
  alpha-ribazole + adenosylcob(III)inamide-GDP = adenosylcob(III)alamin + GMP + H(+) [RHEA:16049]

Not placed at a step:
Other members. Genes: ABB26_00145 (A0A0R0CKD2)
